NADH dehydrogenase in Labilibaculum antarcticum SPP2

Genome GCF_002356295.1 (Bacteroidota); 5 of 15 orthologous groups present.

- NuoC, NADH:ubiquinone oxidoreductase 27 kD subunit (chain C) (COG0852; EC 7.1.1.2): ALGA_RS21540 (WP_096432862.1, 500 aa)
- NuoG, NADH dehydrogenase/NADH:ubiquinone oxidoreductase 75 kD subunit (chain G) (COG1034; EC 7.1.1.2): ALGA_RS19610 (WP_096432150.1, 515 aa)
- NuoI, Formate hydrogenlyase subunit 6/NADH:ubiquinone oxidoreductase 23 kD subunit (chain I) (COG1143; EC 7.1.1.2): ALGA_RS12145 (WP_096429549.1, 56 aa), ALGA_RS12950 (WP_096429699.1, 1178 aa), ALGA_RS16795 (WP_096431135.1, 71 aa), ALGA_RS21550 (WP_096432866.1, 249 aa)
- NuoF, NADH:ubiquinone oxidoreductase, NADH-binding 51 kD subunit (chain F) (COG1894; EC 7.1.1.2): ALGA_RS13405 (WP_096429800.1, 597 aa), ALGA_RS15950 (WP_231705981.1, 396 aa), ALGA_RS19605 (WP_096433780.1, 777 aa)
- NuoE, NADH:ubiquinone oxidoreductase 24 kD subunit (chain E) (COG1905; EC 7.1.1.2): ALGA_RS13415 (WP_096429804.1, 159 aa), ALGA_RS15945 (WP_096430813.1, 155 aa), ALGA_RS19605 (WP_096433780.1, 777 aa), ALGA_RS22655 (WP_096433272.1, 83 aa)
Not found in this genome: NuoB (COG0377), NuoD (COG0649), NuoK (COG0713), NuoA (COG0838), NuoJ (COG0839), NuoH (COG1005), NuoN (COG1007), NuoM (COG1008), NuoL (COG1009), NDUFA12 (COG3761)
